Galactose metabolism in Entamoeba histolytica HM-1:IMSS

Class: Carbohydrate metabolism. Proteins placed by automatic annotation (unreviewed entries).

Member: UDP-glucose 4-epimerase (EC 5.1.3.2). Genes: EHI_192050 (C4M746)
  UDP-alpha-D-glucose = UDP-alpha-D-galactose [RHEA:22168]
